Organism: Secale cereale
Source: MapMan bin assignment (PLAZA 5.0)

Ubiquitin-fold (3):
GWHGASIY025616 GWHGASIY007988 GWHGASIY010703

Peptidase (3):
GWHGASIY042690, GWHGASIY012004, GWHGASIY009872

E2 (1):
GWHGASIY002892

MapMan bin: Protein homeostasis > autophagy > phagophore expansion > ATG8-phosphatidylethanolamine conjugation system
Identifier: 19.3.3.4
Parent bin: Protein homeostasis > autophagy > phagophore expansion
Child terms with annotated genes: Protein homeostasis > autophagy > phagophore expansion > ATG8-phosphatidylethanolamine conjugation system > ubiquitin-fold protein (ATG8) (3); Protein homeostasis > autophagy > phagophore expansion > ATG8-phosphatidylethanolamine conjugation system > ATG8-maturation peptidase (ATG4) (3); Protein homeostasis > autophagy > phagophore expansion > ATG8-phosphatidylethanolamine conjugation system > ATG8-conjugation E2 protein (ATG3) (1)
